(S)-3-hydroxy-3-methylglutaryl-CoA degradation in Monopterus albus

Class: Metabolic intermediate metabolism. Proteins placed by automatic annotation (unreviewed entries).

Sub-pathway: acetoacetate from (S)-3-hydroxy-3-methylglutaryl-CoA
Step 1 of 1: hydroxymethylglutaryl-CoA lyase (EC 4.1.3.4). Genes: ENSMALG00000000941.1 (A0A3Q3IBV0), ENSMALG00000011111.1 (A0A3Q3JGH0)
  (3S)-3-hydroxy-3-methylglutaryl-CoA = acetoacetate + acetyl-CoA [RHEA:24404]
